Organism: Zea mays Ki3
Source: MaizeGDB_E2P2_Ki3 E2P2 pathway table (computationally predicted pathway/genome database)

Reactions in order:
1. L-glutamate + ATP => γ-L-glutamyl 5-phosphate + ADP (EC 2.7.2.11)
   enzyme: glutamate 5-kinase, encoded by Zm00029ab142830, Zm00029ab303610, Zm00029ab362760, Zm00029ab383340
2. γ-L-glutamyl 5-phosphate + NADPH + H+ => L-glutamate 5-semialdehyde + phosphate + NADP+ (EC 1.2.1.41)
   enzyme: glutamate-5-semialdehyde dehydrogenase, encoded by Zm00029ab142830, Zm00029ab303610, Zm00029ab362760, Zm00029ab383340
3. L-glutamate 5-semialdehyde <=> H+ + H2O + (S)-1-pyrroline-5-carboxylate (spontaneous)
4. (S)-1-pyrroline-5-carboxylate + NAD(P)H + 2 H+ => L-proline + NAD(P)+ (EC 1.5.1.2)
   enzyme: pyrroline-5-carboxylate reductase, encoded by Zm00029ab146280

Genes (5): Zm00029ab142830, Zm00029ab303610, Zm00029ab362760, Zm00029ab383340, Zm00029ab146280

The pathway described above is: L-proline biosynthesis I

Identifier: PROSYN-PWY
Pathway class: L-proline Biosynthesis
Linked pathways: L-glutamate -> L-glutamate Biosynthesis
Evidence in the reference record: experimental
